EMBL GEMs Fibrobacter intestinalis ATCC 43854: Glutamate metabolism
Organism: Fibrobacter intestinalis ATCC 43854
3 reactions and 4 genes.
The model file names no subsystems; reactions are grouped by the subsystem or pathway that their identifiers have in BiGG, VMH, KEGG or MetaCyc, so a group may be only a fragment of its pathway.

1. Glutamine synthetase, EC 6.3.1.2
   ATP + L-Glutamate + Ammonium -> ADP + L-Glutamine + H+ + Phosphate  (cytosol)
   Genes: WP_078775726.1

2. Glutamate synthase (NADPH), EC 1.4.1.13
   2-Oxoglutarate + L-Glutamine + H+ + NADPH -> 2 L-Glutamate + NADP+  (cytosol)
   Genes: WP_078775969.1 and WP_078775970.1

3. Glutamate dehydrogenase (NADP), EC 1.4.1.4
   L-Glutamate + H2O + NADP+ <-> 2-Oxoglutarate + H+ + NADPH + Ammonium  (cytosol)
   Genes: WP_073304484.1